Organism: Rattus norvegicus (translated from human by orthology)
Evidence: text mining, prediction, high-throughput screens or automatic expansion of pathway diagrams; not curated as such by hand

Text-mined or predicted regulation:
1. Prdm14 regulates transcription of [this gene product] [PAZAR, DoRothEA confidence D; PMID 20953172]
2. Transcription factors without a cited paper, each regulates transcription of [this gene product]: A0A8I5ZMQ8, Mitf [PAZAR, DoRothEA confidence D]; A6HC66 [RegNetwork, TRED, DoRothEA confidence D]

Target: A6HNZ6
Identifier: A6HNZ6